Organism: Andalucia godoyi. Proteins placed by automatic annotation (unreviewed entries).

Sub-pathway: acetoacetate from (S)-3-hydroxy-3-methylglutaryl-CoA
Step 1 of 1: hydroxymethylglutaryl-CoA lyase (EC 4.1.3.4). Genes: ANDGO_06541 (A0A8K0AIY0)
  (3S)-3-hydroxy-3-methylglutaryl-CoA = acetoacetate + acetyl-CoA [RHEA:24404]

Pathway: (S)-3-hydroxy-3-methylglutaryl-CoA degradation (metabolic intermediate metabolism) in Andalucia godoyi.
